Organism: Chlorocebus sabaeus
Source: Rat Genome Database Pathway Ontology annotations
Evidence codes: ISO sequence orthology

Genes annotated directly (4):
- CKM (creatine kinase, M-type): ISO PMID:12069495
- GAMT (guanidinoacetate N-methyltransferase): ISO PMID:12069495
- GATM (glycine amidinotransferase): ISO PMID:8021264
- SLC6A8 (solute carrier family 6 member 8): ISO PMID:12069495

Pathway: creatine metabolic pathway
Those metabolic reactions involved in the synthesis, utilization and/or degradation of creatine. Officially methyl guanidino-acetic acid formed from arginine and glycine and the methyl group of methionine, creatine supplies energy to muscle cells.
Identifier: PW:0000404
Parent terms: is a energy metabolic pathway; is a metabolic pathway of other amino acids
